# Secondary metabolism > betaines > glycinebetaine biosynthesis > betaine-aldehyde dehydrogenase

Organism: Chlamydomonas reinhardtii
Source: MapMan bin assignment (PLAZA 5.0)

Genes assigned to this bin (1):
- CHLRE_13g605650v5 (3-chloroallyl aldehyde dehydrogenase)

Identifier: 9.3.1.2
Parent bin: Secondary metabolism > betaines > glycinebetaine biosynthesis
